DTTP biosynthesis in Rhodococcus gordoniae

Class: Pyrimidine metabolism. Proteins placed by automatic annotation (unreviewed entries).

Member: thymidylate synthase (EC 2.1.1.45). Genes: thyA (NCTC13296_03776, A0A379M3I4)
  dUMP + (6R)-5,10-methylene-5,6,7,8-tetrahydrofolate = 7,8-dihydrofolate + dTMP [RHEA:12104]
Member: thymidylate synthase (FAD) (EC 2.1.1.148). Genes: thyX (NCTC13296_00487, A0A379LWY3)
  dUMP + (6R)-5,10-methylene-5,6,7,8-tetrahydrofolate + NADPH + H(+) = dTMP + (6S)-5,6,7,8-tetrahydrofolate + NADP(+) [RHEA:29043]
